Organism: Mus musculus
Source: Rat Genome Database disease ontology annotations
Evidence codes: ISO sequence orthology

Genes annotated directly (1):
- Usp26 (ubiquitin specific peptidase 26): ISO from OMIM; ISO from ClinVar PMID:25741868

Disease: X-linked spermatogenic failure 6
A spermatogenic failure characterized by asthenoteratozoospermia with multiple morphologic abnormalities of the sperm flagella that has material basis in hemizygous mutation in the USP26 gene on chromosome Xq26.2.
Identifier: DOID:0070597
Synonyms: SPGFX6; USP26-RELATED CONDITION
Parent terms: is a X-linked monogenic disease; is a spermatogenic failure
